One subsystem of 2487074.3 (emmamglass/ProbioticsAndWomensHealth), a genome-scale metabolic model of Kaistella daneshvariae: 39 reactions.
The model file names no subsystems; reactions are grouped by the subsystem or pathway that their identifiers have in BiGG, VMH, KEGG or MetaCyc, so a group may be only a fragment of its pathway.

1. Light_rxn_1
   2 NADPH [cytosol] + O2 [cytosol] + 14 H+ [cytosol] → 2 H2O [extracellular] + 12 H+ [extracellular] + 2 NADP [cytosol]

2. Light_rxn_2
   3 Phosphate [extracellular] + 3 ADP [cytosol] + 14 H+ [extracellular] ⇌ 3 H2O [cytosol] + 3 ATP [cytosol] + 11 H+ [cytosol]

3. Folate Transport (Plasma Membrane)
   Folate [extracellular] ⇌ Folate [cytosol]

4. manganese transport in via permease (no H+)
   Mn2+ [extracellular] ⇌ Mn2+ [cytosol]

5. Chloride/Proton Antiport
   2 Cl- [extracellular] + H+ [extracellular] ⇌ H+ [cytosol] + 2 Cl- [cytosol]

6. Mg2+-Importing Atpase, EC 3.6.3.2, 7.2.2.m
   Mg [extracellular] + H2O [extracellular] + ATP [cytosol] → ADP [cytosol] + Phosphate [cytosol] + H+ [cytosol] + Mg [cytosol]

7. calcium (Ca+2) transport via diffusion (extracellular to periplasm)
   Ca2+ [extracellular] ⇌ Ca2+ [cytosol]

8. Nonpolar-Amino-Acid-Transporting Atpase, EC 3.6.3.22
   L-Proline [extracellular] + H2O [extracellular] + ATP [cytosol] → ADP [cytosol] + Phosphate [cytosol] + H+ [cytosol] + L-Proline [cytosol]

9. L-proline transport via diffusion (extracellular to periplasm)
   L-Proline [extracellular] ⇌ L-Proline [cytosol]

10. Trans-Rxnbwi-115362.Ce.Maizeexp.Val_Val
   L-Valine [extracellular] ⇌ L-Valine [cytosol]

11. Pyridoxine active transporter
   Pyridoxol [extracellular] + H2O [cytosol] + ATP [cytosol] → ADP [cytosol] + Phosphate [cytosol] + H+ [cytosol] + Pyridoxol [cytosol]

12. JM_Cre_733
   Oxaloacetate [extracellular] + H+ [extracellular] + Citrate [extracellular] ⇌ Oxaloacetate [cytosol] + H+ [cytosol] + Citrate [cytosol]

13. Cotransport of L-methionine and H+
   2 L-Methionine [extracellular] + 2 H+ [extracellular] ⇌ 2 L-Methionine [cytosol] + 2 H+ [cytosol]

14. Riboflavin permease
   Riboflavin [extracellular] ⇌ Riboflavin [cytosol]

15. Thiamine transport via diffusion (extracellular to periplasm)
   Thiamin [extracellular] ⇌ Thiamin [cytosol]

16. Oxaloacetate Decarboxylase (na pump)
   Oxaloacetate [extracellular] + H+ [extracellular] + 2 Na+ [extracellular] ⇌ CO2 [cytosol] + Pyruvate [cytosol] + 2 Na+ [cytosol]

17. deoxyadenosine transport via diffusion (extracellular to periplasm)
   Deoxyadenosine [extracellular] ⇌ Deoxyadenosine [cytosol]

18. Pantothenate transport via diffusion (extracellular to periplasm)
   PAN [extracellular] ⇌ PAN [cytosol]

19. Methanesulfonic acid transport via proton symport
   H+ [extracellular] + methanesulfonate [extracellular] ⇌ methanesulfonate [cytosol] + H+ [cytosol]

20. Cotransport of L-leucine and H+
   2 H+ [extracellular] + 2 L-Leucine [extracellular] ⇌ 2 H+ [cytosol] + 2 L-Leucine [cytosol]

21. tryptophan uptake
   L-Tryptophan [extracellular] ⇌ L-Tryptophan [cytosol]

22. N-carbomoyl-L-aspartate transport, diffusion
   N-Carbamoyl-L-aspartate [extracellular] ⇌ N-Carbamoyl-L-aspartate [cytosol]

23. TRANS-RXN0-240.cp
   BIOT [extracellular] ⇌ BIOT [cytosol]

24. deoxycytidine transport via diffusion (extracellular to periplasm)
   Deoxycytidine [extracellular] ⇌ Deoxycytidine [cytosol]

25. Rxnbwi-115367.Ce
   Co2+ [extracellular] + H2O [extracellular] + ATP [cytosol] ⇌ ADP [cytosol] + Phosphate [cytosol] + H+ [cytosol] + Co2+ [cytosol]

26. L-tyrosine transport via diffusion (extracellular to periplasm)
   L-Tyrosine [extracellular] ⇌ L-Tyrosine [cytosol]

27. Nicotinamide Transport
   Nicotinamide [extracellular] ⇌ Nicotinamide [cytosol]

28. Cotransport of L-phenylalanine and H+
   2 L-Phenylalanine [extracellular] + 2 H+ [extracellular] ⇌ 2 L-Phenylalanine [cytosol] + 2 H+ [cytosol]

29. aspartate-glutamate peroxisomal shuttle
   L-Glutamate [extracellular] + L-Aspartate [extracellular] ⇌ L-Glutamate [cytosol] + L-Aspartate [cytosol]

30. Cotransport of L-serine and H+
   2 L-Serine [extracellular] + 2 H+ [extracellular] ⇌ 2 L-Serine [cytosol] + 2 H+ [cytosol]

31. Cotransport of L-histidine and H+
   2 H+ [extracellular] + 2 L-Histidine [extracellular] ⇌ 2 H+ [cytosol] + 2 L-Histidine [cytosol]

32. Trans-Rxnbwi-115637.Ce.Maizeexp.Asn_Asn
   H+ [extracellular] + L-Asparagine [extracellular] ⇌ H+ [cytosol] + L-Asparagine [cytosol]

33. Trans-Rxnbwi-115637.Ce.Maizeexp.Thr_Thr
   H+ [extracellular] + L-Threonine [extracellular] ⇌ H+ [cytosol] + L-Threonine [cytosol]

34. L-Lysine Transport Out Via Proton Antiport Reversible
   L-Lysine [extracellular] + H+ [extracellular] ⇌ L-Lysine [cytosol] + H+ [cytosol]

35. Cotransport of L-glycine and H+
   2 Glycine [extracellular] + 2 H+ [extracellular] ⇌ 2 Glycine [cytosol] + 2 H+ [cytosol]

36. L-Isoleucine Transport In Via Sodium Symport
   L-Isoleucine [extracellular] + Na+ [extracellular] ⇌ L-Isoleucine [cytosol] + Na+ [cytosol]

37. Cotransport of L-cysteine and H+
   2 H+ [extracellular] + 2 L-Cysteine [extracellular] ⇌ 2 H+ [cytosol] + 2 L-Cysteine [cytosol]

38. sodium independent glutamine/arginine exchange
   L-Arginine [extracellular] + L-Glutamine [extracellular] ⇌ L-Arginine [cytosol] + L-Glutamine [cytosol]

39. Cotransport of L-alanine and H+
   2 L-Alanine [extracellular] + 2 H+ [extracellular] ⇌ 2 L-Alanine [cytosol] + 2 H+ [cytosol]

Subsystem: Transport